MapMan bin: Carbohydrate metabolism > mannose metabolism > phosphomannomutase
Species: Oropetium thomaeum
Database: MapMan bin assignment (PLAZA 5.0)
Identifier: 3.6.2
Parent bin: Carbohydrate metabolism > mannose metabolism

Genes assigned to this bin (2):
- Ot_Chr2_g06282
- Ot_Chr7_g13205
